Organism: Desulfosarcina alkanivorans PL12, genome GCF_009688945.1 (Thermodesulfobacteriota); 6 of 6 orthologous groups of one pathway present.

- GdhA, Glutamate dehydrogenase (COG0334; EC 1.4.1.2;EC 1.4.1.4): DSCA_RS07445 (WP_155315826.1, 449 aa), DSCA_RS16515 (WP_155317469.1, 412 aa), DSCA_RS23015 (WP_155318679.1, 449 aa), DSCA_RS24870 (WP_155319014.1, 449 aa), DSCA_RS25400 (WP_155319110.1, 449 aa)
- GlnA, Glutamine synthetase (COG0174; EC 6.3.1.2): DSCA_RS19695 (WP_197904635.1, 470 aa), DSCA_RS21535 (WP_155318398.1, 470 aa)
- GltB1, Glutamate synthase domain 1 (COG0067; EC 1.4.1.13): DSCA_RS16040 (WP_155317381.1, 376 aa), DSCA_RS19660 (WP_155318046.1, 1515 aa), DSCA_RS19685 (WP_155318050.1, 305 aa), DSCA_RS25420 (WP_155319114.1, 375 aa)
- GltB2, Glutamate synthase domain 2 (COG0069; EC 1.4.1.13): DSCA_RS16035 (WP_155317380.1, 544 aa), DSCA_RS19660 (WP_155318046.1, 1515 aa), DSCA_RS19690 (WP_155318051.1, 1028 aa), DSCA_RS25410 (WP_155319112.1, 527 aa)
- GltB3, Glutamate synthase domain 3 (COG0070; EC 1.4.1.13): DSCA_RS16030 (WP_155317379.1, 777 aa), DSCA_RS19660 (WP_155318046.1, 1515 aa), DSCA_RS19690 (WP_155318051.1, 1028 aa)
- GltD, NADPH-dependent glutamate synthase small chain (COG0493; EC 1.4.1.13): DSCA_RS13190 (WP_155316869.1, 718 aa), DSCA_RS14760 (WP_167527790.1, 398 aa), DSCA_RS15540 (WP_155317292.1, 681 aa), DSCA_RS16030 (WP_155317379.1, 777 aa), DSCA_RS19360 (WP_155317990.1, 660 aa), DSCA_RS19665 (WP_155318047.1, 486 aa), DSCA_RS20245 (WP_155318153.1, 1490 aa), DSCA_RS21495 (WP_155318391.1, 677 aa), DSCA_RS22220 (WP_155318527.1, 470 aa), DSCA_RS26710 (WP_155319343.1, 1479 aa), DSCA_RS26800 (WP_155319360.1, 1135 aa), DSCA_RS27675 (WP_174784001.1, 694 aa), DSCA_RS30705 (WP_155320049.1, 1478 aa)

Pathway or system: Glutamine biosynthesis.
